Pathway: Protein export - Deinococcus puniceus
KEGG pathway dpu03060
Organism: Deinococcus puniceus (Prokaryotes > Bacteria > Deinococcota > Deinococcus)
Derived from the reference map by orthology, which does not show that the pathway is active here.
Class: Genetic Information Processing > Folding, sorting and degradation

## Genes
  SU48_11325: preprotein translocase subunit SecY [K03076]
  SU48_03515: preprotein translocase subunit SecE [K03073]
  SU48_09195: preprotein translocase subunit SecG [K03075]
  SU48_07035: preprotein translocase subunit SecD [K12257]
  SU48_03755: membrane protein insertase YidC [K03217]
  SU48_04560: preprotein translocase subunit SecA [K03070; EC 7.4.2.8]
  SU48_10255: signal recognition particle [K03106; EC 3.6.5.4]
  SU48_09635: cell division protein FtsY [K03110]
  SU48_04835: primosome subunit DnaD [K03116]
  SU48_03570: Twin-arginine translocation protein [K03116]
  SU48_12750: primosome subunit DnaD [K03116]
  SU48_12745: preprotein translocase subunit TatC [K03118]
  SU48_05495: signal peptidase [K03100; EC 3.4.21.89]
  SU48_04950: signal peptidase [K03100; EC 3.4.21.89]
  SU48_00340: lipoprotein signal peptidase [K03101; EC 3.4.23.36]
